Organism: Aurantiacibacter aquimixticola. Proteins placed by automatic annotation (unreviewed entries).

Sub-pathway: pyridoxal 5'-phosphate from pyridoxine 5'-phosphate
Step 1 of 1: pyridoxal 5'-phosphate synthase (EC 1.4.3.5). Genes: pdxH (D6201_09805, A0A419RUZ6)
  pyridoxine 5'-phosphate + O2 = pyridoxal 5'-phosphate + H2O2 [RHEA:15149]
  pyridoxamine 5'-phosphate + O2 + H2O = pyridoxal 5'-phosphate + H2O2 + NH4(+) [RHEA:15817]

Pathway: pyridoxal 5'-phosphate salvage (cofactor metabolism) in Aurantiacibacter aquimixticola.
